UMP biosynthesis via de novo pathway in Didymella exigua CBS 183.55

Class: Pyrimidine metabolism. Proteins placed by automatic annotation (unreviewed entries).

Sub-pathway: (S)-dihydroorotate from bicarbonate
Step 2 of 3: aspartate carbamoyltransferase (EC 2.1.3.2); carbamoyl-phosphate synthase (glutamine-hydrolyzing) (EC 6.3.5.5); carbamoyl-phosphate synthase (ammonia) (EC 6.3.4.16); glutaminase (EC 3.5.1.2). Genes: M421DRAFT_101339 (A0A6A5RJZ5)
  carbamoyl phosphate + L-aspartate = N-carbamoyl-L-aspartate + phosphate + H(+) [RHEA:20013]
  hydrogencarbonate + L-glutamine + 2 ATP + H2O = carbamoyl phosphate + L-glutamate + 2 ADP + phosphate + 2 H(+) [RHEA:18633]
  hydrogencarbonate + NH4(+) + 2 ATP = carbamoyl phosphate + 2 ADP + phosphate + 2 H(+) [RHEA:18029]
  L-glutamine + H2O = L-glutamate + NH4(+) [RHEA:15889]

Sub-pathway: orotate from (S)-dihydroorotate (quinone route)
Step 1 of 1: dihydroorotate dehydrogenase (quinone) (EC 1.3.5.2). Genes: M421DRAFT_423976 (A0A6A5RD15)
  (S)-dihydroorotate + a quinone = orotate + a quinol [RHEA:30187]

Sub-pathway: UMP from orotate
Step 1 of 2: orotate phosphoribosyltransferase (EC 2.4.2.10). Genes: M421DRAFT_102489 (A0A6A5RLM3)
  orotidine 5'-phosphate + diphosphate = orotate + 5-phospho-alpha-D-ribose 1-diphosphate [RHEA:10380]

Not placed at a step:
Member: dihydroorotate oxidase (fumarate) (EC 1.3.98.1). Genes: M421DRAFT_418290 (A0A6A5RUH9)
  (S)-dihydroorotate + fumarate = orotate + succinate [RHEA:30059]
Other members. Genes: M421DRAFT_65978 (A0A6A5RH73), M421DRAFT_417513 (A0A6A5RX13)
